Pantothenate/CoA biosynthesis in Candidatus Fonsibacter ubiquis LSUCC0530

Genome GCF_002688585.1 (Alphaproteobacteria); 5 of 13 orthologous groups present.

- PanB, Ketopantoate hydroxymethyltransferase (COG0413; EC 2.1.2.11): CR143_RS03735 (WP_204524587.1, 265 aa)
  (6R)-5,10-methylene-5,6,7,8-tetrahydrofolate + 3-methyl-2-oxobutanoate + H2O = 2-dehydropantoate + (6S)-5,6,7,8-tetrahydrofolate
- PanC, Pantothenate synthetase (pantoate--beta-alanine ligase, AMP-forming) (COG0414; EC 6.3.2.1): CR143_RS02435 (WP_099340255.1, 269 aa)
  (R)-pantoate + beta-alanine + ATP = (R)-pantothenate + AMP + diphosphate + H(+)
- CoaBC, Phosphopantothenoylcysteine synthetase (COG0452; EC 4.1.1.36;EC 6.3.2.5): CR143_RS06305 (WP_099340978.1, 407 aa)
  N-[(R)-4-phosphopantothenoyl]-L-cysteine + H(+) = (R)-4'-phosphopantetheine + CO2; (R)-4'-phosphopantothenate + L-cysteine + CTP = N-[(R)-4-phosphopantothenoyl]-L-cysteine + CMP + diphosphate + H(+)
- CoaD, Phosphopantetheine adenylyltransferase (COG0669; EC 2.7.7.3): CR143_RS02780 (WP_099340317.1, 164 aa)
  (R)-4'-phosphopantetheine + ATP + H(+) = 3'-dephospho-CoA + diphosphate
- CoaE, Dephospho-CoA kinase (COG0237; EC 2.7.1.24): CR143_RS05970 (WP_099340911.1, 194 aa)
  3'-dephospho-CoA + ATP = ADP + CoA + H(+)
Not found in this genome: PanE (COG1893), PanD (COG0853), GadA (COG0076), aPPS (COG1701), CoaA (COG1072), PanK (COG5146), PoK (COG1829), CAB4 (COG1019)
